Sinorhizobium meliloti ml47
===========================

Carbohydrate-active enzymes of this genome, by CAZy family (locus or protein name [GenBank protein]).
Taxonomy ID: 382
Lineage: cellular organisms; Bacteria; Pseudomonadati; Pseudomonadota; Alphaproteobacteria; Hyphomicrobiales; Rhizobiaceae; Sinorhizobium/Ensifer group; Sinorhizobium
Glycoside Hydrolases (GH) in 57 proteins; GlycosylTransferases (GT) in 73 proteins; Polysaccharide Lyases (PL) in 1 proteins; Carbohydrate Esterases (CE) in 5 proteins; Carbohydrate-Binding Modules (CBM) in 8 proteins

GH1 (1): U8C43_31670 [WQP26979.1]
GH2 (1): U8C43_07840 [WQP24983.1]
GH3 (1): U8C43_23060 (NagZ) (fragment) [WQP29050.1]
GH4 (3): U8C43_07900 [WQP24993.1]; U8C43_09235 [WQP25240.1]; U8C43_07875 [WQP24989.1]
GH13 (4): U8C43_18775 [WQP29034.1]; U8C43_08280 [WQP25062.1]; U8C43_15055 [WQP24893.1]; U8C43_29025 [WQP26494.1]
GH16 (3): U8C43_03200 (EglC) [WQP24009.1]; U8C43_10225 (ExoK) [WQP25403.1]; U8C43_10340 (ExsH) [WQP25424.1]
GH19 (3): U8C43_30265 [WQP26719.1]; U8C43_23695 [WQP28867.1]; U8C43_26475 [WQP26039.1]
GH20 (1): U8C43_11430 [WQP24242.1]
GH23 (4): U8C43_27555 [WQP26229.1]; U8C43_20695 [WQP28338.1]; U8C43_23240 [WQP28794.1]; U8C43_27580 [WQP26232.1]
GH24 (1): U8C43_24445 [WQP29012.1]
GH25 (3): U8C43_27600 [WQP26236.1]; U8C43_19740 [WQP28167.1]; U8C43_12160 [WQP24379.1]
GH26 (1): U8C43_13330 [WQP24566.1]
GH33 (1): U8C43_14825 [WQP24851.1]
GH42 (1): U8C43_10170 [WQP25392.1]
GH43+CBM91 (1): U8C43_25790 [WQP25912.1]
GH51 (1): U8C43_10375 [WQP25430.1]
GH63 (1): U8C43_10160 [WQP25390.1]
GH102 (1): U8C43_15365 [WQP27351.1]
GH103 (5): U8C43_33525 [WQP27320.1]; U8C43_01885 [WQP23797.1]; U8C43_16510 [WQP27565.1]; U8C43_27605 [WQP26237.1]; U8C43_31260 [WQP26904.1]
GH108 (2): U8C43_27690 [WQP26254.1]; U8C43_12515 (fragment) [WQP24433.1]
GH127 (1): U8C43_08000 [WQP25011.1]
GH136 (1): U8C43_27695 [WQP26255.1]
GH144 (1): U8C43_28365 [WQP26381.1]
GH148 (1): U8C43_09040 [WQP25206.1]
GH154 (1): U8C43_13040 [WQP24516.1]
GH172 (1): U8C43_14415 [WQP24771.1]
GH176 (1): U8C43_14970 [WQP24877.1]
GHnc (5): U8C43_28550 [WQP26413.1]; U8C43_03975 [WQP23063.1]; U8C43_18670 [WQP27963.1]; U8C43_14350 [WQP24758.1]; U8C43_26275 [WQP26002.1]
GT1 (2): U8C43_11705 [WQP24293.1]; U8C43_11695 [WQP24291.1]
GT2 (22): U8C43_13340 [WQP24568.1]; U8C43_11285 [WQP25601.1]; U8C43_09035 [WQP25205.1]; U8C43_11135 [WQP25572.1]; U8C43_12750 (fragment) [WQP24474.1]; U8C43_13655 [WQP24628.1]; U8C43_04645 (NodC) [WQP23172.1]; U8C43_10265 (ExoU) [WQP25410.1]; U8C43_12775 [WQP24479.1]; U8C43_23280 [WQP29051.1]; U8C43_10205 (ExoO) [WQP25399.1]; U8C43_23705 [WQP28869.1]; U8C43_26280 [WQP26003.1]; U8C43_10215 (ExoA) [WQP25401.1]; U8C43_08470 [WQP25099.1]; U8C43_11290 [WQP25602.1]; U8C43_20600 [WQP28320.1]; U8C43_10255 (ExoW) [WQP25408.1]; U8C43_12745 [WQP24473.1]; U8C43_10210 (ExoM) [WQP25400.1]; U8C43_12680 (fragment) [WQP24463.1]; U8C43_18745 [WQP29033.1]
GT2+GT4 (1): U8C43_11100 [WQP25565.1]
GT4 (19): U8C43_23295 [WQP28804.1]; U8C43_12800 [WQP24484.1]; U8C43_10500 [WQP25454.1]; U8C43_11160 [WQP25577.1]; U8C43_21550 [WQP28495.1]; U8C43_11110 [WQP25567.1]; U8C43_14370 (fragment) [WQP24762.1]; U8C43_14965 [WQP24876.1]; U8C43_11855 [WQP24321.1]; U8C43_11145 [WQP25574.1]; U8C43_11850 [WQP24320.1]; U8C43_11700 [WQP24292.1]; U8C43_23290 [WQP28803.1]; U8C43_11770 [WQP24305.1]; U8C43_21565 [WQP28497.1]; U8C43_23285 [WQP28802.1]; U8C43_11810 [WQP24312.1]; U8C43_09020 [WQP25203.1]; U8C43_11760 [WQP24303.1]
GT5 (2): U8C43_31445 (GlgA) [WQP26937.1]; U8C43_08625 (GlgA) [WQP25129.1]
GT8 (1): U8C43_30945 [WQP26848.1]
GT19 (1): U8C43_22965 (LpxB) [WQP28747.1]
GT20 (1): U8C43_05840 (OtsA) [WQP23365.1]
GT30 (1): U8C43_19440 (WaaA) [WQP28110.1]
GT35 (1): U8C43_31430 [WQP26935.1]
GT51 (6): U8C43_16230 [WQP27512.1]; U8C43_33295 (MtgA) [WQP27276.1]; U8C43_02235 [WQP23854.1]; U8C43_00250 [WQP23524.1]; U8C43_22040 [WQP28583.1]; U8C43_11555 (PbpC) [WQP24266.1]
GT73 (1): U8C43_12875 [WQP25655.1]
GT83 (2): U8C43_20595 [WQP28319.1]; U8C43_12865 [WQP24491.1]
GT84+GH189+GH94 (1): U8C43_33370 (NdvB) [WQP27290.1]
GT107 (2): U8C43_12470 [WQP24425.1]; U8C43_12540 [WQP24437.1]
GT119 (1): U8C43_27500 (FtsW) [WQP26220.1]
GTnc (8): U8C43_10220 (ExoL) [WQP25402.1]; U8C43_12535 [WQP24436.1]; U8C43_12755 [WQP24475.1]; U8C43_19585 [WQP28137.1]; U8C43_11155 [WQP25576.1]; U8C43_23665 (fragment) [WQP28862.1]; U8C43_12890 [WQP24495.1]; U8C43_14375 [WQP24763.1]
PL1 (1): U8C43_11825 [WQP24315.1]
CE4 (3): U8C43_11615 (PuuE) [WQP24277.1]; U8C43_09810 (PuuE) [WQP25328.1]; U8C43_04640 (NodB) [WQP23171.1]
CE9 (1): U8C43_16340 (NagA) [WQP27534.1]
CE11 (1): U8C43_27450 (LpxC) [WQP26212.1]
CBM48+GH13 (4): U8C43_09305 (TreZ) [WQP25254.1]; U8C43_31455 (GlgX) [WQP26939.1]; U8C43_09310 (GlgX) [WQP25255.1]; U8C43_31435 (GlgB) [WQP29086.1]
CBM50 (3): U8C43_31230 [WQP26899.1]; U8C43_15545 (LysM) [WQP27384.1]; U8C43_20995 [WQP28394.1]